# Photosynthesis > photophosphorylation > photosystem II > PS-II complex > reaction center complex > cytochrome b559 heterodimer

Organism: Setaria italica
Source: MapMan bin assignment (PLAZA 5.0)

Photosynthesis > photophosphorylation > photosystem II > PS-II complex > reaction center complex > cytochrome b559 heterodimer > component alpha/PsbE (2):
- Seita.J013200
- Seita.J021600

Identifier: 1.1.1.2.1.5
Parent bin: Photosynthesis > photophosphorylation > photosystem II > PS-II complex > reaction center complex
Child terms with annotated genes: Photosynthesis > photophosphorylation > photosystem II > PS-II complex > reaction center complex > cytochrome b559 heterodimer > component alpha/PsbE (2)
